One subsystem of 2885351.3 (emmamglass/ProbioticsAndWomensHealth), a genome-scale metabolic model of Hominisplanchenecus faecis: 10 reactions and 14 genes.
The model file names no subsystems; reactions are grouped by the subsystem or pathway that their identifiers have in BiGG, VMH, KEGG or MetaCyc, so a group may be only a fragment of its pathway.
Gene identifiers with a prefix, such as swa:A284_04025, appear to be sequence matches in KEGG and can belong to other species.

1. cardiolipin synthase, EC 2.7.8.-
   2 Phosphatidylglycerol <-> Glycerol + Cardiolipin  (cytosol)
   Genes: swa:A284_04025 or anr:Ana3638_18280 or rgn:RGna_01200

2. Cdp-Diacylglycerol:Phosphatidylglycerol 3-Phosphatidyltransferase, EC 2.7.8.-
   CDP-diacylglycerol + Phosphatidylglycerol <-> Cardiolipin + CMP + H+  (cytosol)
   Genes: ere:EUBREC_3482

3. Glycerophosphodiester phosphodiesterase (Glycerophosphoethanolamine), EC 3.1.4.2, 3.1.4.46
   Glycerophosphoethanolamine + H2O -> Glycerol-3-phosphate + Aminoethanol + H+  (cytosol)
   Genes: bprl:CL2_23660 or bon:A361_18640 or bcf:bcf_13095 or arf:AR1Y2_2897 or acac:EYQ97_03840

4. 1.1.1.8-RXN, EC 1.1.1.94
   NAD + Glycerol-3-phosphate <-> NADH + H+ + Glycerone-phosphate  (cytosol)
   Genes: rgn:RGna_02110

5. Glycerol-3-Phosphate Dehydrogenase (Nad(P)+)-(Nadp), EC 1.1.1.94
   NADP + Glycerol-3-phosphate <-> NADPH + H+ + Glycerone-phosphate  (cytosol)
   Genes: rgn:RGna_02110

6. CDPdiacylglycerol:sn-glycerol-3-phosphate 3-phosphatidyltransferase, EC 2.7.8.5
   Glycerol-3-phosphate + CDP-diacylglycerol <-> Phosphatidylglycerophosphate + CMP + H+  (cytosol)
   Genes: csci:HDCHBGLK_02882

7. CTP:sn-glycerol-3-phosphate cytidylyltransferase, EC 2.7.7.39
   CTP + Glycerol-3-phosphate <-> PPi + CDPglycerol  (cytosol)

8. Sn-Glycero-3-Phosphocholine Glycerophosphohydrolase, EC 3.1.4.2, 3.1.4.46
   Glycerophosphocholine + H2O -> Choline + H+ + Glycerol-3-phosphate  (cytosol)
   Genes: bprl:CL2_23660 or bon:A361_18640 or bcf:bcf_13095 or arf:AR1Y2_2897 or acac:EYQ97_03840

9. CTP:phosphatidate cytidyltransferase, EC 2.7.7.41
   1,2-diacyl-sn-glycerol 3-phosphate + CTP <-> CDP-diacylglycerol + PPi  (cytosol)
   Genes: rob:CK5_30110

10. Phsophatidyl-L-serine carboxy-lyase, EC 4.1.1.65
   ps_BS + H+ <-> Phosphatidylethanolamine + CO2  (cytosol)
   Genes: lbj:LBJ_1632 or lst:LSS_02669

Genes: swa:A284_04025, anr:Ana3638_18280, rgn:RGna_01200, bprl:CL2_23660, bon:A361_18640, bcf:bcf_13095, arf:AR1Y2_2897, acac:EYQ97_03840, rob:CK5_30110, rgn:RGna_02110, lbj:LBJ_1632, lst:LSS_02669, csci:HDCHBGLK_02882, ere:EUBREC_3482

Subsystem: Glycerophospholipid metabolism